Organism: Novosphingobium chloroacetimidivorans. Proteins placed by automatic annotation (unreviewed entries).

Other members. Genes: HNO88_003330 (A0A7W7KBX4)

Pathway: nitrate reduction (assimilation) (nitrogen metabolism) in Novosphingobium chloroacetimidivorans.
